Organism: Frisingicoccus caecimuris. Proteins placed by automatic annotation (unreviewed entries).

Sub-pathway: AMP from ADP
Step 1 of 1: adenylate kinase (EC 2.7.4.3). Genes: adk (EV212_107115, A0A4R2LAV0)
  AMP + ATP = 2 ADP [RHEA:12973]

Sub-pathway: AMP from adenine
Step 1 of 1: adenine phosphoribosyltransferase (EC 2.4.2.7). Genes: apt (EV212_10511, A0A4R2LCD2)
  AMP + diphosphate = 5-phospho-alpha-D-ribose 1-diphosphate + adenine [RHEA:16609]

Pathway: AMP biosynthesis via salvage pathway (purine metabolism) in Frisingicoccus caecimuris.
